# Base excision repair - Mycolicibacterium aurum
KEGG pathway mauu03410
Organism: Mycolicibacterium aurum (Prokaryotes > Bacteria > Actinomycetota > Mycolicibacterium)
Genes are placed on KEGG's reference pathway by orthology. The organism may not use every step.
Class: Genetic Information Processing > Replication and repair

Genes
  xthA (NCTC10437_00583): exodeoxyribonuclease III Xth [K01142; EC 3.1.11.2]
  exoA (NCTC10437_01270): exodeoxyribonuclease III Xth [K01142; EC 3.1.11.2]
  nfo (NCTC10437_01044): endonuclease IV [K01151; EC 3.1.21.2]
  tag (NCTC10437_04235): DNA-3-methyladenine glycosylase I [K01246; EC 3.2.2.20]
  ligA (NCTC10437_01963): NAD-dependent DNA ligase LigA [K01972; EC 6.5.1.2]
  polA (NCTC10437_03209): DNA polymerase I [K02335; EC 2.7.7.7]
  mutY (NCTC10437_05106): HhH-GPD family protein [K03575; EC 3.2.2.31]
  ung (NCTC10437_02000): uracil-DNA glycosylase [K03648; EC 3.2.2.27]
  NCTC10437_03143: 3-methyladenine DNA glycosylase [K03652; EC 3.2.2.21]
  mutM_1 (NCTC10437_00335): NADH dehydrogenase, FAD-containing subunit [K05522; EC 3.2.2.-, 4.2.99.18]
  nei (NCTC10437_01338): formamidopyrimidine-DNA glycosylase [K05522; EC 3.2.2.-, 4.2.99.18]
  mutM_3 (NCTC10437_03798): formamidopyrimidine-DNA glycosylase [K05522; EC 3.2.2.-, 4.2.99.18]
  mutM_2 (NCTC10437_02017): formamidopyrimidine-DNA glycosylase [K10563; EC 3.2.2.23, 4.2.99.18]
  mutM_4 (NCTC10437_04598): DNA-formamidopyrimidine glycosylase [K10563; EC 3.2.2.23, 4.2.99.18]
  pdg (NCTC10437_05192): endonuclease III [K10773; EC 3.2.2.-, 4.2.99.18]
  alkA (NCTC10437_04059): alcohol dehydrogenase [K13529; EC 3.2.2.21]
  NCTC10437_04188: uracil-DNA glycosylase superfamily protein [K21929; EC 3.2.2.27]
